echinocandin B biosynthesis in Penicillium oxalicum
Subsystem of Poxalicum (Penicillium-GEMs), a genome-scale metabolic model of Penicillium oxalicum. It holds 7 reactions and 2 genes.
The model file names no subsystems; reactions are grouped by the subsystem or pathway that their identifiers have in BiGG, VMH, KEGG or MetaCyc, so a group may be only a fragment of its pathway.

- ATP (ATP_CCO-CYTOSOL) + L-ornithine (L-ORNITHINE_CCO-CYTOSOL) + linoleyl-[acp] → ADP (ADP_CCO-CYTOSOL) + H+ (PROTON_CCO-CYTOSOL) + lineolate-L-ornithyl-[acp] + phosphate (Pi_CCO-CYTOSOL). no name ENZRXN-23715, encoded by 2119.
- L-threonine (THR_CCO-CYTOSOL) + lineolate-L-ornithyl-[acp] + ATP (ATP_CCO-CYTOSOL) → linoleoyl-L-ornithyl-L-threonyl-[acp] + phosphate (Pi_CCO-CYTOSOL) + ADP (ADP_CCO-CYTOSOL) + H+ (PROTON_CCO-CYTOSOL). exhinocandin synthetase, encoded by 2119.
- linoleoyl-L-ornithyl-L-threonyl-[acp] + trans-4-hydroxy-L-proline + ATP (ATP_CCO-CYTOSOL) → H+ (PROTON_CCO-CYTOSOL) + ADP (ADP_CCO-CYTOSOL) + lineolate-L-ornithine-L-threonine-trans-hydroxy-L-prolyl-[acp] + phosphate (Pi_CCO-CYTOSOL). no name ENZRXN-23717, encoded by 2119.
- 3-hydroxy-L-homotyrosine + ATP (ATP_CCO-CYTOSOL) + lineolate-L-ornithine-L-threonine-trans-hydroxy-L-prolyl-[acp] → ADP (ADP_CCO-CYTOSOL) + H+ (PROTON_CCO-CYTOSOL) + lineolate-L-ornithine-L-threonine-trans-hydroxy-L-proline-3-hydroxy-L-homotyrosyl-[acp] + phosphate (Pi_CCO-CYTOSOL). no name ENZRXN-23718, encoded by 2119.
- ATP (ATP_CCO-CYTOSOL) + L-threonine (THR_CCO-CYTOSOL) + lineolate-L-ornithine-L-threonine-trans-hydroxy-L-proline-3-hydroxy-L-homotyrosyl-[acp] → ADP (ADP_CCO-CYTOSOL) + H+ (PROTON_CCO-CYTOSOL) + lineolate-L-ornithine-L-threonine-trans-hydroxy-L-proline-3-hydroxy-L-homotyrosine-L-threonyl-[acp] + phosphate (Pi_CCO-CYTOSOL). no name ENZRXN-23719, encoded by 2119.
- lineolate-L-ornithine-L-threonine-trans-hydroxy-L-proline-3-hydroxy-L-homotyrosine-L-threonyl-[acp] + 4-methyl-3-hydroxy-proline + ATP (ATP_CCO-CYTOSOL) → ADP (ADP_CCO-CYTOSOL) + H+ (PROTON_CCO-CYTOSOL) + lineolate-L-ornithine-L-threonine-trans-hydroxy-L-proline-3-hydroxy-L-homotyrosine-L-threonine-4-methyl-3-hydroxy-prolyl-[acp] + phosphate (Pi_CCO-CYTOSOL). no name ENZRXN-23720, encoded by 2119.
- 2 oxygen (OXYGEN-MOLECULE_CCO-CYTOSOL) + 2 H+ (PROTON_CCO-CYTOSOL) + 2 NADPH + echinocandin D → 2 NADP+ + 2 H2O + echinocandin C. echinocandin D dihydroxylase, encoded by 9970.

Genes: 2119, 9970